MapMan bin: RNA processing > organelle machinery > RNA modification > C-to-U RNA editing > RNA editing factor (OZ)
Species: Glycine max
Database: MapMan bin assignment (PLAZA 5.0)
Identifier: 16.11.3.3.3
Parent bin: RNA processing > organelle machinery > RNA modification > C-to-U RNA editing

Genes assigned to this bin (8):
LOC100812864, LOC100792849, LOC100819532, LOC100807006, LOC102669698, LOC100775801, LOC102669955, LOC100811037
